Organism: Kitasatospora aureofaciens. Proteins placed by automatic annotation (unreviewed entries).

Member: beta-ketoacyl-[acyl-carrier-protein] synthase III (EC 2.3.1.180). Genes: fabH (HS99_0012570, A0A1E7MYB3), fabH (HS99_0030820, A0A1E7N6C9), fabH (HS99_0003725, A0A1E7NGJ0)
  malonyl-[ACP] + acetyl-CoA + H(+) = 3-oxobutanoyl-[ACP] + CO2 + CoA [RHEA:12080]
Member: beta-ketoacyl-[acyl-carrier-protein] synthase III (EC 2.3.1.180); branched-chain beta-ketoacyl-[acyl-carrier-protein] synthase (EC 2.3.1.300). Genes: fabH (HS99_0011905, A0A1E7N0B0)
  malonyl-[ACP] + acetyl-CoA + H(+) = 3-oxobutanoyl-[ACP] + CO2 + CoA [RHEA:12080]
  2-methylpropanoyl-CoA + malonyl-[ACP] + H(+) = 4-methyl-3-oxopentanoyl-[ACP] + CO2 + CoA [RHEA:42268]
  3-methylbutanoyl-CoA + malonyl-[ACP] + H(+) = 5-methyl-3-oxohexanoyl-[ACP] + CO2 + CoA [RHEA:42272]
  (2S)-2-methylbutanoyl-CoA + malonyl-[ACP] + H(+) = (4S)-4-methyl-3-oxohexanoyl-[ACP] + CO2 + CoA [RHEA:42276]
Member: 3-oxoacyl-[acyl-carrier-protein] reductase (EC 1.1.1.100). Genes: HS99_0036885 (A0A1E7N0N3)
  a (3R)-hydroxyacyl-[ACP] + NADP(+) = a 3-oxoacyl-[ACP] + NADPH + H(+) [RHEA:17397]
Member: beta-ketoacyl-[acyl-carrier-protein] synthase I (EC 2.3.1.41); beta-ketoacyl-[acyl-carrier-protein] synthase II (EC 2.3.1.179). Genes: HS99_0012560 (A0A1E7MY92)
  a fatty acyl-[ACP] + malonyl-[ACP] + H(+) = a 3-oxoacyl-[ACP] + holo-[ACP] + CO2 [RHEA:22836]
  (9Z)-hexadecenoyl-[ACP] + malonyl-[ACP] + H(+) = 3-oxo-(11Z)-octadecenoyl-[ACP] + holo-[ACP] + CO2 [RHEA:55040]
Other members. Genes: acpP (HS99_0012565, A0A1E7MY91)

Pathway: fatty acid biosynthesis (lipid metabolism) in Kitasatospora aureofaciens.
